One subsystem of Gemmobacter-aquarius (paromita98/RECONSTRUCTION-OF-GENOME-SCALE-METABOLIC-MODEL), a genome-scale metabolic model of Paragemmobacter aquarius: 35 reactions and 13 genes.

- ATP + H2CO3 + Acetyl-CoA -> Phosphate + H+ + ADP + Malonyl-CoA in the cytosol. Acetyl-CoA:carbon-dioxide ligase (ADP-forming) (EC 6.4.1.2), encoded by (NZ_CP028918_1_1046565_1048094 or NZ_CP028918_1_3348830_3347880) and NZ_CP028918_1_333461_334315.
- Malonyl-CoA + ACP -> CoA + Malonyl-acyl-carrierprotein- in the cytosol. Malonyl-CoA:[acyl-carrier-protein] S-malonyltransferase (EC 2.3.1.86), encoded by NZ_CP028918_1_2679812_2681389 or NZ_CP028918_1_485631_487130.
- H+ + Octanoyl-ACP + Malonyl-acyl-carrierprotein- -> CO2 + 3-oxodecanoyl-acp + ACP in the cytosol. Octanoyl-[acyl-carrier protein]:malonyl-[acyl-carrier-protein] C-acyltransferase (decarboxylating) (EC 2.3.1.179, 2.3.1.41), encoded by NZ_CP028918_1_1658668_1657700 or NZ_CP028918_1_1807571_1806372 or NZ_CP028918_1_2268821_2267562 or NZ_CP028918_1_2647274_2648494 or NZ_CP028918_1_2679812_2681389 or NZ_CP028918_1_485631_487130.
- H+ + NADPH + 3-oxodecanoyl-acp -> NADP + (R)-3-Hydroxydecanoyl-[acyl-carrier protein] in the cytosol. (3R)-3-Hydroxydecanoyl-[acyl-carrier-protein]:NADP+ oxidoreductase (EC 1.1.1.100), encoded by NZ_CP028918_1_2271131_2270397 or NZ_CP028918_1_2679812_2681389 or NZ_CP028918_1_485631_487130.
- (R)-3-Hydroxydecanoyl-[acyl-carrier protein] <-> H2O + (2E)-Decenoyl-[acp] in the cytosol. (3R)-3-Hydroxybutanoyl-[acyl-carrier-protein] hydro-lyase (EC 4.2.1.59, 4.2.1.58, 4.2.1.60, 4.2.1.61), encoded by NZ_CP028918_1_2645518_2646021 or NZ_CP028918_1_2679812_2681389 or NZ_CP028918_1_485631_487130.
- H+ + NADH + (2E)-Decenoyl-[acp] -> NAD + Decanoyl-ACP in the cytosol. Decanoyl-[acyl-carrier protein]:malonyl-CoA C-acyltransferase(decarboxylating, oxoacyl- and enoyl-reducing) (EC 1.3.1.9), encoded by NZ_CP028918_1_1545898_1545125 or NZ_CP028918_1_2648561_2649319 or NZ_CP028918_1_2679812_2681389 or NZ_CP028918_1_485631_487130.
- H+ + Decanoyl-ACP + Malonyl-acyl-carrierprotein- -> CO2 + 3-oxododecanoyl-acp + ACP in the cytosol. Decanoyl-[acyl-carrier protein]:malonyl-[acyl-carrier-protein] C-acyltransferase (decarboxylating) (EC 2.3.1.179, 2.3.1.41), encoded by NZ_CP028918_1_1658668_1657700 or NZ_CP028918_1_1807571_1806372 or NZ_CP028918_1_2268821_2267562 or NZ_CP028918_1_2647274_2648494 or NZ_CP028918_1_2679812_2681389 or NZ_CP028918_1_485631_487130.
- NADP + D-3-Hydroxydodecanoyl-[acp] <-> H+ + NADPH + 3-oxododecanoyl-acp in the cytosol. (3R)-3-Hydroxydodecanoyl-[acyl-carrier-protein]:NADP+ oxidoreductase (EC 1.1.1.100), encoded by NZ_CP028918_1_2271131_2270397 or NZ_CP028918_1_2679812_2681389 or NZ_CP028918_1_485631_487130.
- Acetyl-CoA + ACP <-> CoA + Acetyl-ACP in the cytosol. acetyl-CoA:[acyl-carrier-protein] S-acetyltransferase (EC 2.3.1.180), encoded by NZ_CP028918_1_1658668_1657700 or NZ_CP028918_1_2679812_2681389 or NZ_CP028918_1_485631_487130.
- H+ + Malonyl-acyl-carrierprotein- + Acetyl-ACP -> CO2 + Acetoacetyl-ACP + ACP in the cytosol. Acyl-[acyl-carrier-protein]:malonyl-[acyl-carrier-protein] C-acyltransferase (decarboxylating) (EC 2.3.1.179, 2.3.1.41), encoded by NZ_CP028918_1_1658668_1657700 or NZ_CP028918_1_1807571_1806372 or NZ_CP028918_1_2268821_2267562 or NZ_CP028918_1_2647274_2648494 or NZ_CP028918_1_2679812_2681389 or NZ_CP028918_1_485631_487130.
- NADP + (R)-3-Hydroxybutanoyl-[acyl-carrier protein] <-> H+ + NADPH + Acetoacetyl-ACP in the cytosol. (3R)-3-Hydroxybutanoyl-[acyl-carrier protein]:NADP+ oxidoreductase (EC 1.1.1.100), encoded by NZ_CP028918_1_2271131_2270397 or NZ_CP028918_1_2679812_2681389 or NZ_CP028918_1_485631_487130.
- H+ + NADPH + (2E)-Decenoyl-[acp] -> NADP + Decanoyl-ACP in the cytosol. Decanoyl-[acyl-carrier protein]:malonyl-CoA C-acyltransferase(decarboxylating, oxoacyl- and enoyl-reducing and thioester-hydrolysing) (EC 1.3.1.39, 1.3.1.10), encoded by NZ_CP028918_1_1545898_1545125 or NZ_CP028918_1_2679812_2681389 or NZ_CP028918_1_485631_487130.
- H+ + Myristoyl-ACP + Malonyl-acyl-carrierprotein- -> CO2 + 3-oxohexadecanoyl-acp + ACP in the cytosol. Tetradecanoyl-[acyl-carrier protein]:malonyl-[acyl-carrier-protein] C-acyltransferase (decarboxylating) (EC 2.3.1.179, 2.3.1.41), encoded by NZ_CP028918_1_1658668_1657700 or NZ_CP028918_1_1807571_1806372 or NZ_CP028918_1_2268821_2267562 or NZ_CP028918_1_2647274_2648494 or NZ_CP028918_1_2679812_2681389 or NZ_CP028918_1_485631_487130.
- NADP + R-3-hydroxypalmitoyl-acyl-carrierprotein- <-> H+ + NADPH + 3-oxohexadecanoyl-acp in the cytosol. (3R)-3-Hydroxypalmitoyl-[acyl-carrier-protein]:NADP+ oxidoreductase (EC 1.1.1.100), encoded by NZ_CP028918_1_2271131_2270397 or NZ_CP028918_1_2679812_2681389 or NZ_CP028918_1_485631_487130.
- H+ + Dodecanoyl-ACP + Malonyl-acyl-carrierprotein- -> CO2 + 3-oxotetradecanoyl-acp + ACP in the cytosol. dodecanoyl-[acyl-carrier-protein]:malonyl-[acyl-carrier-protein] C-acyltransferase (decarboxylating) (EC 2.3.1.179, 2.3.1.41), encoded by NZ_CP028918_1_1658668_1657700 or NZ_CP028918_1_1807571_1806372 or NZ_CP028918_1_2268821_2267562 or NZ_CP028918_1_2647274_2648494 or NZ_CP028918_1_2679812_2681389 or NZ_CP028918_1_485631_487130.
- NADP + HMA <-> H+ + NADPH + 3-oxotetradecanoyl-acp in the cytosol. (3R)-3-Hydroxytetradecanoyl-[acyl-carrier-protein]:NADP+ oxidoreductase (EC 1.1.1.100), encoded by NZ_CP028918_1_2271131_2270397 or NZ_CP028918_1_2679812_2681389 or NZ_CP028918_1_485631_487130.
- H+ + Butyryl-ACP + Malonyl-acyl-carrierprotein- -> CO2 + 3-Oxohexanoyl-[acp] + ACP in the cytosol. butyryl-[acyl-carrier protein]:malonyl-[acyl-carrier-protein] C-acyltransferase (decarboxylating) (EC 2.3.1.179, 2.3.1.41), encoded by NZ_CP028918_1_1658668_1657700 or NZ_CP028918_1_1807571_1806372 or NZ_CP028918_1_2268821_2267562 or NZ_CP028918_1_2647274_2648494 or NZ_CP028918_1_2679812_2681389 or NZ_CP028918_1_485631_487130.
- NADP + D-3-Hydroxyhexanoyl-[acp] <-> H+ + NADPH + 3-Oxohexanoyl-[acp] in the cytosol. (3R)-3-Hydroxyhexanoyl-[acyl-carrier-protein]:NADP+ oxidoreductase (EC 1.1.1.100), encoded by NZ_CP028918_1_2271131_2270397 or NZ_CP028918_1_2679812_2681389 or NZ_CP028918_1_485631_487130.
- H+ + Hexanoyl-ACP + Malonyl-acyl-carrierprotein- -> CO2 + 3-oxooctanoyl-acp + ACP in the cytosol. hexanoyl-[acyl-carrier protein]:malonyl-[acyl-carrier-protein] C-acyltransferase (decarboxylating) (EC 2.3.1.179, 2.3.1.41), encoded by NZ_CP028918_1_1658668_1657700 or NZ_CP028918_1_1807571_1806372 or NZ_CP028918_1_2268821_2267562 or NZ_CP028918_1_2647274_2648494 or NZ_CP028918_1_2679812_2681389 or NZ_CP028918_1_485631_487130.
- NADP + (R)-3-Hydroxyoctanoyl-[acyl-carrier protein] <-> H+ + NADPH + 3-oxooctanoyl-acp in the cytosol. (3R)-3-Hydroxyoctanoyl-[acyl-carrier-protein]:NADP+ oxidoreductase (EC 1.1.1.100), encoded by NZ_CP028918_1_2271131_2270397 or NZ_CP028918_1_2679812_2681389 or NZ_CP028918_1_485631_487130.
- H+ + NADH + But-2-enoyl-[acyl-carrier protein] -> NAD + Butyryl-ACP in the cytosol. Butyryl-[acyl-carrier protein]:malonyl-CoA C-acyltransferase(decarboxylating, oxoacyl- and enoyl-reducing) (EC 1.3.1.9), encoded by NZ_CP028918_1_1545898_1545125 or NZ_CP028918_1_2648561_2649319 or NZ_CP028918_1_2679812_2681389 or NZ_CP028918_1_485631_487130.
- H+ + NADH + (2E)-Dodecenoyl-[acp] -> NAD + Dodecanoyl-ACP in the cytosol. Dodecanoyl-[acyl-carrier protein]:malonyl-CoA C-acyltransferase(decarboxylating, oxoacyl- and enoyl-reducing) (EC 1.3.1.9), encoded by NZ_CP028918_1_1545898_1545125 or NZ_CP028918_1_2648561_2649319 or NZ_CP028918_1_2679812_2681389 or NZ_CP028918_1_485631_487130.
- D-3-Hydroxyhexanoyl-[acp] <-> H2O + (2E)-Hexenoyl-[acp] in the cytosol. (3R)-3-Hydroxybutanoyl-[acyl-carrier-protein] hydro-lyase (EC 4.2.1.59, 4.2.1.58, 4.2.1.60, 4.2.1.61), encoded by NZ_CP028918_1_2645518_2646021 or NZ_CP028918_1_2679812_2681389 or NZ_CP028918_1_485631_487130.
- H+ + NADH + (2E)-Hexenoyl-[acp] -> NAD + Hexanoyl-ACP in the cytosol. Hexanoyl-[acyl-carrier protein]:malonyl-CoA C-acyltransferase(decarboxylating, oxoacyl- and enoyl-reducing) (EC 1.3.1.9), encoded by NZ_CP028918_1_1545898_1545125 or NZ_CP028918_1_2648561_2649319 or NZ_CP028918_1_2679812_2681389 or NZ_CP028918_1_485631_487130.
- H+ + NADPH + (2E)-Hexenoyl-[acp] -> NADP + Hexanoyl-ACP in the cytosol. Hexanoyl-[acyl-carrier protein]:oxoacyl- and enoyl-reducing and thioester-hydrolysing) (EC 1.3.1.39, 1.3.1.10), encoded by NZ_CP028918_1_1545898_1545125 or NZ_CP028918_1_2679812_2681389 or NZ_CP028918_1_485631_487130.
- R-3-hydroxypalmitoyl-acyl-carrierprotein- <-> H2O + (2E)-Hexadecenoyl-[acp] in the cytosol. (3R)-3-Hydroxypalmitoyl-[acyl-carrier-protein] hydro-lyase (EC 4.2.1.59, 4.2.1.58, 4.2.1.60, 4.2.1.61), encoded by NZ_CP028918_1_2645518_2646021 or NZ_CP028918_1_2679812_2681389 or NZ_CP028918_1_485631_487130.
- H+ + NADH + (2E)-Hexadecenoyl-[acp] -> NAD + hexadecanoyl-acp in the cytosol. Hexadecanoyl-[acyl-carrier protein]:malonyl-CoA C-acyltransferase(decarboxylating, oxoacyl- and enoyl-reducing) (EC 1.3.1.9), encoded by NZ_CP028918_1_1545898_1545125 or NZ_CP028918_1_2648561_2649319 or NZ_CP028918_1_2679812_2681389 or NZ_CP028918_1_485631_487130.
- H+ + NADPH + (2E)-Hexadecenoyl-[acp] -> NADP + hexadecanoyl-acp in the cytosol. Hexadecanoyl-[acyl-carrier protein:malonyl-CoA C-acyltransferase(decarboxylating, oxoacyl- and enoyl-reducing and thioester-hydrolysing) (EC 1.3.1.39, 1.3.1.10), encoded by NZ_CP028918_1_1545898_1545125 or NZ_CP028918_1_2679812_2681389 or NZ_CP028918_1_485631_487130.
- (R)-3-Hydroxyoctanoyl-[acyl-carrier protein] -> H2O + (2E)-Octenoyl-[acp] in the cytosol. (3R)-3-Hydroxybutanoyl-[acyl-carrier-protein] hydro-lyase (EC 4.2.1.59, 4.2.1.58, 4.2.1.60, 4.2.1.61), encoded by NZ_CP028918_1_2645518_2646021 or NZ_CP028918_1_2679812_2681389 or NZ_CP028918_1_485631_487130.
- H+ + NADH + (2E)-Octenoyl-[acp] -> NAD + Octanoyl-ACP in the cytosol. Octanoyl-[acyl-carrier protein]:malonyl-CoA C-acyltransferase(decarboxylating, oxoacyl- and enoyl-reducing) (EC 1.3.1.9), encoded by NZ_CP028918_1_1545898_1545125 or NZ_CP028918_1_2648561_2649319 or NZ_CP028918_1_2679812_2681389 or NZ_CP028918_1_485631_487130.
- H+ + NADPH + (2E)-Octenoyl-[acp] -> NADP + Octanoyl-ACP in the cytosol. Octanoyl-[acyl-carrier protein]:malonyl-CoA C-acyltransferase(decarboxylating, oxoacyl- and enoyl-reducing and thioester-hydrolysing) (EC 1.3.1.39, 1.3.1.10), encoded by NZ_CP028918_1_1545898_1545125 or NZ_CP028918_1_2679812_2681389 or NZ_CP028918_1_485631_487130.
- HMA <-> H2O + (2E)-Tetradecenoyl-[acp] in the cytosol. (3R)-3-Hydroxypalmitoyl-[acyl-carrier-protein] hydro-lyase (EC 4.2.1.59, 4.2.1.58, 4.2.1.60, 4.2.1.61), encoded by NZ_CP028918_1_2645518_2646021 or NZ_CP028918_1_2679812_2681389 or NZ_CP028918_1_485631_487130.
- H+ + NADH + (2E)-Tetradecenoyl-[acp] -> NAD + Myristoyl-ACP in the cytosol. Tetradecanoyl-[acyl-carrier protein]:malonyl-CoA C-acyltransferase(decarboxylating, oxoacyl- and enoyl-reducing) (EC 1.3.1.9), encoded by NZ_CP028918_1_1545898_1545125 or NZ_CP028918_1_2648561_2649319 or NZ_CP028918_1_2679812_2681389 or NZ_CP028918_1_485631_487130.
- H+ + NADPH + (2E)-Tetradecenoyl-[acp] -> NADP + Myristoyl-ACP in the cytosol. Tetradecanoyl-[acyl-carrier protein]:malonyl-CoA C-acyltransferase(decarboxylating, oxoacyl- and enoyl-reducing and thioester-hydrolysing) (EC 1.3.1.39, 1.3.1.10), encoded by NZ_CP028918_1_1545898_1545125 or NZ_CP028918_1_2679812_2681389 or NZ_CP028918_1_485631_487130.
- H+ + NADPH + (2E)-Dodecenoyl-[acp] -> NADP + Dodecanoyl-ACP in the cytosol. Dodecanoyl-[acyl-carrier protein]: malonyl-CoA C-acyltransferase(decarboxylating, oxoacyl- and enoyl-reducing and thioester-hydrolysing) (EC 1.3.1.39, 1.3.1.10), encoded by NZ_CP028918_1_1545898_1545125 or NZ_CP028918_1_2679812_2681389 or NZ_CP028918_1_485631_487130.

Subsystem: fatty acid biosynthesis initiation (type I)